MapMan bin: Protein modification > phosphorylation > TKL protein kinase superfamily > protein kinase (PERK-related)
Species: Phyllostachys edulis
Database: MapMan bin assignment (PLAZA 5.0)
Identifier: 18.4.1.32
Parent bin: Protein modification > phosphorylation > TKL protein kinase superfamily

Genes assigned to this bin (4):
- PH02Gene28953
- PH02Gene33238
- PH02Gene45548
- PH02Gene48322
